Organism: Salicibibacter halophilus. Proteins placed by automatic annotation (unreviewed entries).

Sub-pathway: (S)-tetrahydrodipicolinate from L-aspartate
Step 1 of 4: aspartate kinase (EC 2.7.2.4). Genes: dapG (EPH95_02600, A0A514LEB9), EPH95_05050 (A0A514LGF6)
  L-aspartate + ATP = 4-phospho-L-aspartate + ADP [RHEA:23776]
Step 2 of 4: aspartate-semialdehyde dehydrogenase (EC 1.2.1.11). Genes: asd (EPH95_02605, A0A514LEC1)
  L-aspartate 4-semialdehyde + phosphate + NADP(+) = 4-phospho-L-aspartate + NADPH + H(+) [RHEA:24284]
Step 3 of 4: 4-hydroxy-tetrahydrodipicolinate synthase (EC 4.3.3.7). Genes: dapA (EPH95_01520, A0A514LDV4)
  L-aspartate 4-semialdehyde + pyruvate = (2S,4S)-4-hydroxy-2,3,4,5-tetrahydrodipicolinate + H2O + H(+) [RHEA:34171]
Step 4 of 4: 4-hydroxy-tetrahydrodipicolinate reductase (EC 1.17.1.8). Genes: dapB (EPH95_01310, A0A514LDR7)
  (S)-2,3,4,5-tetrahydrodipicolinate + NADP(+) + H2O = (2S,4S)-4-hydroxy-2,3,4,5-tetrahydrodipicolinate + NADPH + H(+) [RHEA:35331]
  (S)-2,3,4,5-tetrahydrodipicolinate + NAD(+) + H2O = (2S,4S)-4-hydroxy-2,3,4,5-tetrahydrodipicolinate + NADH + H(+) [RHEA:35323]

Sub-pathway: LL-2,6-diaminopimelate from (S)-tetrahydrodipicolinate (acetylase route)
Step 1 of 3: tetrahydrodipicolinate N-acetyltransferase (EC 2.3.1.89). Genes: dapD (EPH95_05280, A0A514LFP5)
  (S)-2,3,4,5-tetrahydrodipicolinate + acetyl-CoA + H2O = L-2-acetamido-6-oxoheptanedioate + CoA [RHEA:13085]
Step 3 of 3: N-acetyldiaminopimelate deacetylase (EC 3.5.1.47). Genes: EPH95_05275 (A0A514LFN8)
  N-acetyl-(2S,6S)-2,6-diaminopimelate + H2O = (2S,6S)-2,6-diaminopimelate + acetate [RHEA:20405]

Sub-pathway: LL-2,6-diaminopimelate from (S)-tetrahydrodipicolinate (succinylase route)
Step 3 of 3: succinyl-diaminopimelate desuccinylase (EC 3.5.1.18). Genes: EPH95_11690 (A0A514LIT1)
  N-succinyl-(2S,6S)-2,6-diaminopimelate + H2O = (2S,6S)-2,6-diaminopimelate + succinate [RHEA:22608]

Sub-pathway: DL-2,6-diaminopimelate from LL-2,6-diaminopimelate
Step 1 of 1: diaminopimelate epimerase (EC 5.1.1.7). Genes: dapF (EPH95_09045, A0A514LMK8)
  (2S,6S)-2,6-diaminopimelate = meso-2,6-diaminopimelate [RHEA:15393]

Sub-pathway: L-lysine from DL-2,6-diaminopimelate
Step 1 of 1: diaminopimelate decarboxylase (EC 4.1.1.20). Genes: lysA (EPH95_00900, A0A514LDG8)
  meso-2,6-diaminopimelate + H(+) = L-lysine + CO2 [RHEA:15101]

Pathway: L-lysine biosynthesis via DAP pathway (amino-acid biosynthesis) in Salicibibacter halophilus.
